Organism: Brevibacterium iodinum ATCC 49514. Proteins placed by automatic annotation (unreviewed entries).

Sub-pathway: IMP from hypoxanthine
Step 1 of 1: hypoxanthine phosphoribosyltransferase (EC 2.4.2.8). Genes: BI49514_01555 (A0A2H1J255)
  IMP + diphosphate = hypoxanthine + 5-phospho-alpha-D-ribose 1-diphosphate [RHEA:17973]
  GMP + diphosphate = guanine + 5-phospho-alpha-D-ribose 1-diphosphate [RHEA:25424]

Pathway: IMP biosynthesis via salvage pathway (purine metabolism) in Brevibacterium iodinum ATCC 49514.
